FAD biosynthesis in Frisingicoccus caecimuris

Class: Cofactor biosynthesis. Proteins placed by automatic annotation (unreviewed entries).

Sub-pathway: FAD from FMN
Step 1 of 1: FAD synthase (EC 2.7.7.2); riboflavin kinase (EC 2.7.1.26). Genes: EV212_10969 (A0A4R2L915)
  FMN + ATP + H(+) = FAD + diphosphate [RHEA:17237]
  riboflavin + ATP = FMN + ADP + H(+) [RHEA:14357]
